NAD(+) biosynthesis in Caloenas nicobarica

Class: Cofactor biosynthesis. Proteins placed by automatic annotation (unreviewed entries).

Sub-pathway: nicotinamide D-ribonucleotide from 5-phospho-alpha-D-ribose 1-diphosphate and nicotinamide
Step 1 of 1: nicotinamide phosphoribosyltransferase (EC 2.4.2.12). Genes: Nampt (CALNIC_R06969, A0A7K6SSK5)
  beta-nicotinamide D-ribonucleotide + diphosphate = 5-phospho-alpha-D-ribose 1-diphosphate + nicotinamide + H(+) [RHEA:16149]

Sub-pathway: nicotinate D-ribonucleotide from nicotinate
Step 1 of 1: nicotinate phosphoribosyltransferase (EC 6.3.4.21). Genes: Naprt (CALNIC_R07565, A0A7K6T3J5)
  5-phospho-alpha-D-ribose 1-diphosphate + nicotinate + ATP + H2O = nicotinate beta-D-ribonucleotide + ADP + phosphate + diphosphate [RHEA:36163]

Sub-pathway: deamido-NAD(+) from nicotinate D-ribonucleotide
Step 1 of 1: nicotinate-nucleotide adenylyltransferase (EC 2.7.7.18); nicotinamide-nucleotide adenylyltransferase (EC 2.7.7.1). Genes: Nmnat2 (CALNIC_R14322, A0A7K6SMT4), Nmnat3 (CALNIC_R03457, A0A7K6SMY2), Nmnat1 (CALNIC_R12599, A0A7K6T1S0)
  nicotinate beta-D-ribonucleotide + ATP + H(+) = deamido-NAD(+) + diphosphate [RHEA:22860]
  beta-nicotinamide D-ribonucleotide + ATP + H(+) = diphosphate + NAD(+) [RHEA:21360]

Not placed at a step:
Other members. Genes: Nadsyn1 (CALNIC_R09561, A0A7K6SK59)
